Pathway: Vitamin digestion and absorption - Ictidomys tridecemlineatus (thirteen-lined ground squirrel)
KEGG pathway iti04977
Organism: Ictidomys tridecemlineatus (thirteen-lined ground squirrel) (Eukaryotes > Animals > Mammals > Rodents)
Projected from a reference pathway through KEGG orthologs, so not all of it need apply to this organism.
Class: Organismal Systems > Digestive system

## Interactions and regulation (reference wiring, genes placed by orthology)
- Cubn binds Amn.
- Cyanocobalamin/Methylcobalamin/Cobamide coenzyme binds the complex of Cblif + Cubn.
- Cblif binds Cyanocobalamin/Methylcobalamin/Cobamide coenzyme.
- Cblif dissociates from Cyanocobalamin/Methylcobalamin/Cobamide coenzyme.
- Cyanocobalamin/Methylcobalamin/Cobamide coenzyme binds Mmachc/101960457 [MMACHC].
- Tcn2 binds Cyanocobalamin/Methylcobalamin/Cobamide coenzyme.
- Retinol binds Rbp2.

## Genes
- Lrat (101971517): phosphatidylcholine-retinol O-acyltransferase [K00678; EC 2.3.1.135]
- Btd (101961662): biotinidase [K01435; EC 3.5.1.12]
- Abcc1 (101971490): ATP-binding cassette, subfamily C (CFTR/MRP), member 1 [K05665; EC 7.6.2.3]
- Abcd4 (101961035): ATP-binding cassette, subfamily D (ALD), member 4 [K05678; EC 7.6.2.8]
- Apoa1 (101975323): apolipoprotein A-I [K08757]
- Apoa4 (101974765): apolipoprotein A-IV [K08760]
- Awat2 (101957587): diacylglycerol O-acyltransferase 2-like protein 4 [K11156; EC 2.3.1.75, 2.3.1.76]
- Scarb1 (101972687): scavenger receptor class B, member 1 [K13885]
- 101954791: pancreatic triacylglycerol lipase [K14073; EC 3.1.1.3]
- 101971467: pancreatic triacylglycerol lipase [K14073; EC 3.1.1.3]
- Slc5a6 (101972935): solute carrier family 5 (sodium-dependent multivitamin transporter), member 6 [K14386]
- Apob (101954430): apolipoprotein B [K14462]
- 101964348: glutamate carboxypeptidase II (folate hydrolase 1) [K14592; EC 3.4.17.21]
- Slc19a1 (101962732): solute carrier family 19 (folate transporter), member 1 [K14609]
- Slc46a1 (101971810): MFS transporter, PCFT/HCP family, solute carrier family 46 (folate transporter), member 1 [K14613]
- Cblif (101955603): gastric intrinsic factor [K14615]
- Cubn (101974382): cubilin [K14616]
- Lmbrd1 (101975904): LMBR1 domain-containing protein 1 [K14617]
- 101960457: cyanocobalamin reductase (cyanide-eliminating) / alkylcobalamin dealkylase [K14618; EC 1.16.1.6, 2.5.1.151]
- Mmachc (101970295): cyanocobalamin reductase (cyanide-eliminating) / alkylcobalamin dealkylase [K14618; EC 1.16.1.6, 2.5.1.151]
- Tcn2 (101970896): transcobalamin-2 [K14619]
- Slc52a3 (101976417): riboflavin transporter 2 [K14620]
- Plb1 (101961799): phospholipase B1, membrane-associated isoform X1 [K14621; EC 3.1.1.4, 3.1.1.5]
- Rbp2 (101971508): retinol binding protein 2 [K14622]
- Amn (101955266): protein amnionless [K18259]
